Organism: Vigna angularis
Source: PlantRegMap
Method: promoter scan with the factor's binding motif, no further support

Genes with the motif in their promoter (494):
Vang0002ss00450, Vang0002ss00770, Vang0002ss01690, Vang0002ss01820, Vang0002ss02320, Vang0004ss00620, Vang0005s00050, Vang0005s00190, Vang0005s00690, Vang0010ss00050, Vang0010ss01040, Vang0010ss01460, Vang0010ss01610, Vang0010ss03120, Vang0013ss01270, Vang0016ss00150, Vang0016ss00320, Vang0017s00540, Vang0021ss00480, Vang0021ss00500, Vang0021ss00970, Vang0022ss00610, Vang0022ss01470, Vang0022ss02970, Vang0022ss03120,
Vang0022ss03310, Vang0022ss04480, Vang0026ss00130, Vang0026ss00280, Vang0027ss00260, Vang0027ss00520, Vang0027ss00920, Vang0029ss00150, Vang0029ss00310, Vang0029ss00490, Vang0029ss00540, Vang0029ss00610, Vang0030ss00220, Vang0030ss00280, Vang0032ss00320, Vang0032ss00480, Vang0032ss00580, Vang0032ss00860, Vang0032ss01100, Vang0033ss00240, Vang0033ss00980, Vang0033ss01150, Vang0033ss01510, Vang0039ss00540, Vang0039ss01830,
Vang0041s00430, Vang0041ss00760, Vang0045ss00380, Vang0045ss00490, Vang0045ss00620, Vang0045ss00750, Vang0045ss00820, Vang0045ss00980, Vang0045ss01300, Vang0045ss01550, Vang0051s00240, Vang0051s00330, Vang0057s00010, Vang0057s00500, Vang0057ss00440, Vang0057ss00560, Vang0057ss00890, Vang0057ss01380, Vang0057ss01510, Vang0057ss01620, Vang0057ss01660, Vang0057ss01950, Vang0057ss01960, Vang0058ss00240, Vang0058ss00530,
Vang0058ss00590, Vang0062ss00250, Vang0062ss00750, Vang0063ss01040, Vang0064ss00360, Vang0064ss00530, Vang0064ss00580, Vang0064ss00680, Vang0065s00140, Vang0065s00170, Vang0065s00260, Vang0065s00350, Vang0065s00470, Vang0065s00520, Vang0069ss00190, Vang0069ss00310, Vang0069ss01000, Vang0069ss01690, Vang0070s00200, Vang0076s00100, Vang0082s00320, Vang0082s00570, Vang0084s00500, Vang0087s00350, Vang0090s00140,
Vang0112s00180, Vang0121s00440, Vang0126s00360, Vang0143s00270, Vang0145s00620, Vang0148s00080, Vang0149s00060, Vang0149s00200, Vang0149s00240, Vang0155s00360, Vang0156s00390, Vang0156s00480, Vang0159s00060, Vang0159s00330, Vang0159s00520, Vang0159s00630, Vang0159s00640, Vang0162s00180, Vang0164s00060, Vang0172s00010, Vang0172s00070, Vang0176s00030, Vang0176s00240, Vang0182s00060, Vang0182s00630,
Vang0184s00400, Vang0190s00100, Vang01g01040, Vang01g01180, Vang01g01240, Vang01g01610, Vang01g02190, Vang01g02700, Vang01g04540, Vang01g04860, Vang01g05950, Vang01g06070, Vang01g06450, Vang01g06950, Vang01g07870, Vang01g08650, Vang01g09910, Vang01g10280, Vang01g11140, Vang01g11200, Vang01g11500, Vang01g11720, Vang01g14570, Vang01g14810, Vang01g15750,
Vang01g16880, Vang01g17480, Vang01g17520, Vang01g18420, Vang01g18720, Vang01g18990, Vang01g19030, Vang01g19100, Vang01g19230, Vang0200s00170, Vang0203s00250, Vang0204s00310, Vang0205s00070, Vang0217s00120, Vang0217s00180, Vang0236s00220, Vang0254s00050, Vang0256s00060, Vang0263s00110, Vang0268s00210, Vang0268s00490, Vang0276s00110, Vang0278s00020, Vang0278s00070, Vang0286s00130,
Vang0295s00190, Vang0295s00210, Vang02g00470, Vang02g00650, Vang02g01160, Vang02g02040, Vang02g05990, Vang02g06000, Vang02g06280, Vang02g06930, Vang02g07620, Vang02g07710, Vang02g08120, Vang02g08310, Vang02g08430, Vang02g08470, Vang02g09990, Vang02g10240, Vang02g10930, Vang02g12030, Vang02g12250, Vang02g12720, Vang02g13300, Vang02g13330, Vang02g13520,
Vang02g14420, Vang02g15140, Vang02g15560, Vang0304s00190, Vang0309s00040, Vang0309s00320, Vang0312s00130, Vang0318s00040, Vang0322s00030, Vang0322s00160, Vang0323s00090, Vang0332s00110, Vang0340s00090, Vang0347s00010, Vang0352s00160, Vang0361s00180, Vang0364s00020, Vang0370s00040, Vang0397s00060, Vang03g00600, Vang03g01710, Vang03g01930, Vang03g02350, Vang03g03210, Vang03g04300,
Vang03g04580, Vang03g04700, Vang03g05410, Vang03g05480, Vang03g06290, Vang03g06570, Vang03g06910, Vang03g06980, Vang03g07150, Vang03g07680, Vang03g08330, Vang03g09550, Vang03g10570, Vang03g10950, Vang03g10970, Vang03g11250, Vang03g11470, Vang03g11720, Vang03g12300, Vang03g13020, Vang03g13170, Vang03g13620, Vang03g13660, Vang03g13890, Vang03g14310,
Vang03g14490, Vang03g14730, Vang03g16320, Vang03g17250, Vang03g18050, Vang0402s00010, Vang0452s00110, Vang0454s00030, Vang0471s00120, Vang0481s00070, Vang04g00510, Vang04g01650, Vang04g01680, Vang04g01780, Vang04g02380, Vang04g02650, Vang04g03110, Vang04g03170, Vang04g04770, Vang04g04840, Vang04g04970, Vang04g06130, Vang04g06340, Vang04g06560, Vang04g08030,
Vang04g08170, Vang04g09310, Vang04g10120, Vang04g10580, Vang04g10780, Vang04g11420, Vang04g11800, Vang04g12920, Vang04g13800, Vang04g14020, Vang04g14080, Vang04g14240, Vang04g14460, Vang04g14530, Vang04g14590, Vang04g15890, Vang04g15910, Vang04g16020, Vang04g16110, Vang04g16250, Vang04g17080, Vang04g17610, Vang04g17710, Vang04g17960, Vang0502s00040,
Vang0523s00050, Vang0536s00060, Vang0541s00020, Vang0584s00030, Vang05g01210, Vang05g01270, Vang05g01780, Vang05g01980, Vang05g02270, Vang05g02940, Vang05g04100, Vang05g04200, Vang05g04590, Vang05g04850, Vang05g06010, Vang05g06030, Vang05g06860, Vang05g06880, Vang05g07050, Vang05g08160, Vang05g09420, Vang05g09760, Vang05g09860, Vang05g10330, Vang05g10340,
Vang05g10610, Vang0607s00040, Vang0614s00040, Vang0630s00040, Vang0632s00010, Vang0638s00020, Vang0653s00020, Vang0658s00030, Vang06g00050, Vang06g00330, Vang06g00370, Vang06g00460, Vang06g00570, Vang06g02680, Vang06g02710, Vang06g02810, Vang06g03220, Vang06g03450, Vang06g03520, Vang06g05150, Vang06g05440, Vang06g06400, Vang06g06690, Vang06g06940, Vang06g07020,
Vang06g07340, Vang06g09900, Vang06g09980, Vang06g10040, Vang06g10820, Vang06g11590, Vang06g11900, Vang06g11960, Vang06g12840, Vang06g13790, Vang06g13940, Vang06g14610, Vang06g14810, Vang06g15400, Vang06g16680, Vang06g17190, Vang06g18300, Vang06g18810, Vang06g19820, Vang06g19970, Vang06g21930, Vang06g22820, Vang06g24120, Vang06g24560, Vang06g24580,
Vang06g25040, Vang06g25880, Vang06g25890, Vang06g26090, Vang0702s00030, Vang0717s00010, Vang0774s00010, Vang0775s00070, Vang0786s00010, Vang0786s00070, Vang07g00050, Vang07g01710, Vang07g02140, Vang07g02300, Vang07g03120, Vang07g03340, Vang07g04290, Vang07g04320, Vang07g04960, Vang07g05140, Vang07g05250, Vang07g05590, Vang07g07550, Vang07g07910, Vang07g07960,
Vang07g08130, Vang07g08320, Vang07g08570, Vang0823s00040, Vang0834s00030, Vang0857s00040, Vang0880s00010, Vang0885s00030, Vang0888s00030, Vang0889s00020, Vang0892s00020, Vang0894s00010, Vang0895s00010, Vang0897s00020, Vang08g00210, Vang08g01520, Vang08g01670, Vang08g01950, Vang08g02720, Vang08g03620, Vang08g03900, Vang08g03960, Vang08g04020, Vang08g04150, Vang08g04600,
Vang08g04940, Vang08g04980, Vang08g05420, Vang08g05710, Vang08g05830, Vang0915s00050, Vang0934s00010, Vang0966s00020, Vang0990s00050, Vang0994s00030, Vang09g00080, Vang09g00960, Vang09g01290, Vang09g01660, Vang09g01780, Vang09g02510, Vang09g02790, Vang09g03350, Vang09g05230, Vang09g05930, Vang09g06320, Vang09g06980, Vang09g07350, Vang09g07570, Vang09g07900,
Vang09g08440, Vang1055s00020, Vang1081s00010, Vang1098s00010, Vang10g01860, Vang10g02990, Vang10g04200, Vang10g05630, Vang10g05710, Vang10g06260, Vang10g06640, Vang1197s00010, Vang11g00490, Vang11g00700, Vang11g00850, Vang11g01280, Vang11g03160, Vang11g03390, Vang11g04530, Vang11g05380, Vang11g07380, Vang11g07860, Vang11g08130, Vang11g08400, Vang11g09150,
Vang11g10350, Vang11g10610, Vang11g10770, Vang11g12440, Vang11g12480, Vang11g12810, Vang11g12980, Vang11g13160, Vang11g14610, Vang11g15760, Vang11g16340, Vang11g17750, Vang11g17910, Vang1603s00010, Vang1943s00010, Vang3192s00010, Vang3193s00010, Vang3254s00010, Vang3255s00010

Regulon: Vang0026ss00340 targets
